Organism: Anaerocolumna xylanovorans DSM 12503. Proteins placed by automatic annotation (unreviewed entries).

Sub-pathway: UDP from UMP (UMPK route)
Step 1 of 1: UMP kinase (EC 2.7.4.22). Genes: pyrH (SAMN02745217_02667, A0A1M7YCD1)
  UMP + ATP = UDP + ADP [RHEA:24400]

Sub-pathway: CTP from UDP
Step 2 of 2: CTP synthase (glutamine hydrolyzing) (EC 6.3.4.2). Genes: pyrG (SAMN02745217_02046, A0A1M7Y855)
  UTP + L-glutamine + ATP + H2O = CTP + L-glutamate + ADP + phosphate + 2 H(+) [RHEA:26426]
  UTP + NH4(+) + ATP = CTP + ADP + phosphate + 2 H(+) [RHEA:16597]
  L-glutamine + H2O = L-glutamate + NH4(+) [RHEA:15889]

Pathway: CTP biosynthesis via de novo pathway (pyrimidine metabolism) in Anaerocolumna xylanovorans DSM 12503.
